7,8-dihydroneopterin triphosphate biosynthesis in Kushneria konosiri

Class: Cofactor biosynthesis. Proteins placed by automatic annotation (unreviewed entries).

Sub-pathway: 7,8-dihydroneopterin triphosphate from GTP
Step 1 of 1: GTP cyclohydrolase I (EC 3.5.4.16). Genes: folE (B9G99_13625, A0A2Z2H8N0)
  GTP + H2O = 7,8-dihydroneopterin 3'-triphosphate + formate + H(+) [RHEA:17473]
